IMP biosynthesis via salvage pathway in Devosia epidermidihirudinis

Class: Purine metabolism. Proteins placed by automatic annotation (unreviewed entries).

Sub-pathway: IMP from hypoxanthine
Step 1 of 1: hypoxanthine phosphoribosyltransferase (EC 2.4.2.8). Genes: WH87_02585 (A0A0F5QK05)
  IMP + diphosphate = hypoxanthine + 5-phospho-alpha-D-ribose 1-diphosphate [RHEA:17973]
  GMP + diphosphate = guanine + 5-phospho-alpha-D-ribose 1-diphosphate [RHEA:25424]
